Alginate biosynthesis in Histidinibacterium lentulum

Class: Glycan biosynthesis. Proteins placed by automatic annotation (unreviewed entries).

Other members. Genes: EAT49_04820 (A0A3N2R800), EAT49_04830 (A0A3N2R842)
